Salinivibrio kushneri TGB4

Carbohydrate-active enzymes of this genome, by CAZy family (locus or protein name [GenBank protein]).
Taxonomy ID: 1908198
Lineage: cellular organisms; Bacteria; Pseudomonadati; Pseudomonadota; Gammaproteobacteria; Vibrionales; Vibrionaceae; Salinivibrio
Glycoside Hydrolases (GH) in 24 proteins; GlycosylTransferases (GT) in 27 proteins; Carbohydrate Esterases (CE) in 2 proteins; Carbohydrate-Binding Modules (CBM) in 9 proteins

GH1
  O4598_12990 [WBA19503.1]
GH3
  O4598_15250 (NagZ) [WBA19446.1]
GH4
  O4598_10120 [WBA17472.1]
GH9
  O4598_07920 (fragment) [WBA17075.1]
GH13
  O4598_08875 [WBA17242.1]
  O4598_10950 (TreC) [WBA17617.1]
  O4598_14280 [WBA19268.1]
  O4598_13350 [WBA19707.1]
GH20
  O4598_07925 [WBA19185.1]
GH23
  O4598_10190 (SltY) [WBA17483.1]
  O4598_09675 (MltF) [WBA17394.1]
  O4598_02305 (MltC) [WBA18342.1]
GH23+CBM50+CBM50+CBM50
  O4598_03285 [WBA18514.1]
GH32
  O4598_14600 [WBA19327.1]
GH73
  O4598_09525 (FlgJ) [WBA17367.1]
GH77
  O4598_13650 (MalQ) [WBA19623.1]
GH102
  O4598_02915 (MltA) [WBA18452.1]
GH103
  O4598_04685 [WBA18766.1]
GHnc
  O4598_02765 [WBA18423.1]
  O4598_07630 [WBA17033.1]
  O4598_07810 (MltG) [WBA17056.1]
  O4598_03515 [WBA18558.1]
GT1
  O4598_10970 [WBA17620.1]
GT2
  O4598_08240 [WBA17134.1]
  O4598_00850 [WBA18080.1]
  O4598_00855 [WBA18081.1]
  O4598_00840 [WBA18078.1]
  O4598_08235 [WBA17133.1]
GT2+GT2
  O4598_08185 [WBA17124.1]
GT4
  O4598_00860 [WBA18082.1]
  O4598_00845 [WBA18079.1]
  O4598_08295 [WBA17144.1]
  O4598_08315 [WBA17148.1]
  O4598_08325 [WBA17150.1]
  O4598_08290 [WBA17143.1]
GT4+GT2+GT4
  O4598_08220 [WBA17130.1]
GT9
  O4598_00870 (WaaF) [WBA18084.1]
  O4598_13065 [WBA19515.1]
GT19
  O4598_03150 (LpxB) [WBA19129.1]
GT28
  O4598_02020 (MurG) [WBA18292.1]
GT30
  O4598_00835 (WaaA) [WBA18077.1]
GT35
  O4598_13645 [WBA19622.1]
GT51
  O4598_02220 (MrcB) [WBA18332.1]
  O4598_01115 [WBA18130.1]
GT119
  O4598_03520 (RodA) [WBA18559.1]
  O4598_02015 (FtsW) [WBA18291.1]
GTnc
  O4598_08145 [WBA17116.1]
  O4598_08665 (PseG) [WBA17206.1]
CE9
  O4598_04470 (NagA) [WBA18724.1]
CE11
  O4598_02045 (LpxC) [WBA18297.1]
CBM5+CBM5
  O4598_11390 [WBA17701.1]
CBM48+GH13
  O4598_13655 (GlgB) [WBA19712.1]
  O4598_13680 [WBA19628.1]
CBM50
  O4598_02660 [WBA18409.1]
  O4598_04600 (MepM) [WBA18749.1]
  O4598_12520 [WBA17885.1]
CBM50+CBM50+CBM50
  O4598_11450 [WBA17713.1]
CBMnc
  O4598_05370 [WBA18888.1]